Efferocytosis - Nitrosomonas stercoris
KEGG pathway nst04148
Organism: Nitrosomonas stercoris (Prokaryotes > Bacteria > Betaproteobacteria > Nitrosomonas)
Projected from a reference pathway through KEGG orthologs, so not all of it need apply to this organism.
Class: Cellular Processes > Transport and catabolism

Genes
  Nstercoris_00416: lysineornithine decarboxylase [K01581; EC 4.1.1.17]
  Nstercoris_00166: ubiquinol-cytochrome c reductase iron-sulfur [K00411; EC 7.1.1.8]
